Organism: Paracoccus liaowanqingii. Proteins placed by automatic annotation (unreviewed entries).

Sub-pathway: IMP from 5-formamido-1-(5-phospho-D-ribosyl)imidazole-4-carboxamide
Step 1 of 1: IMP cyclohydrolase (EC 3.5.4.10); phosphoribosylaminoimidazolecarboxamide formyltransferase (EC 2.1.2.3). Genes: purH (E4L95_21275, A0A4Z1C8K9)
  IMP + H2O = 5-formamido-1-(5-phospho-D-ribosyl)imidazole-4-carboxamide [RHEA:18445]
  (6R)-10-formyltetrahydrofolate + 5-amino-1-(5-phospho-beta-D-ribosyl)imidazole-4-carboxamide = 5-formamido-1-(5-phospho-D-ribosyl)imidazole-4-carboxamide + (6S)-5,6,7,8-tetrahydrofolate [RHEA:22192]

Sub-pathway: N(1)-(5-phospho-D-ribosyl)glycinamide from 5-phospho-alpha-D-ribose 1-diphosphate
Step 1 of 2: amidophosphoribosyltransferase (EC 2.4.2.14). Genes: purF (E4L95_10625, A0A4P7HK96)
  5-phospho-beta-D-ribosylamine + L-glutamate + diphosphate = 5-phospho-alpha-D-ribose 1-diphosphate + L-glutamine + H2O [RHEA:14905]
Step 2 of 2: phosphoribosylamine--glycine ligase (EC 6.3.4.13). Genes: purD (E4L95_13975, A0A4Z1BJA1)
  5-phospho-beta-D-ribosylamine + glycine + ATP = N(1)-(5-phospho-beta-D-ribosyl)glycinamide + ADP + phosphate + H(+) [RHEA:17453]

Sub-pathway: N(2)-formyl-N(1)-(5-phospho-D-ribosyl)glycinamide from N(1)-(5-phospho-D-ribosyl)glycinamide (10-formyl THF route)
Step 1 of 1: phosphoribosylglycinamide formyltransferase 1 (EC 2.1.2.2). Genes: purN (E4L95_05470, A0A4Z1CQM5)
  N(1)-(5-phospho-beta-D-ribosyl)glycinamide + (6R)-10-formyltetrahydrofolate = N(2)-formyl-N(1)-(5-phospho-beta-D-ribosyl)glycinamide + (6S)-5,6,7,8-tetrahydrofolate + H(+) [RHEA:15053]

Sub-pathway: 5-amino-1-(5-phospho-D-ribosyl)imidazole from N(2)-formyl-N(1)-(5-phospho-D-ribosyl)glycinamide
Step 1 of 2: phosphoribosylformylglycinamidine synthase (EC 6.3.5.3). Genes: purS (E4L95_10825, A0A4Z1CAI7), purL (E4L95_11520, A0A4Z1CGW7)
  N(2)-formyl-N(1)-(5-phospho-beta-D-ribosyl)glycinamide + L-glutamine + ATP + H2O = 2-formamido-N(1)-(5-O-phospho-beta-D-ribosyl)acetamidine + L-glutamate + ADP + phosphate + H(+) [RHEA:17129]
Step 1 of 2: phosphoribosylformylglycinamidine synthase (EC 6.3.5.3); glutaminase (EC 3.5.1.2). Genes: purQ (E4L95_01085, A0A4Z1CSW2)
  N(2)-formyl-N(1)-(5-phospho-beta-D-ribosyl)glycinamide + L-glutamine + ATP + H2O = 2-formamido-N(1)-(5-O-phospho-beta-D-ribosyl)acetamidine + L-glutamate + ADP + phosphate + H(+) [RHEA:17129]
  L-glutamine + H2O = L-glutamate + NH4(+) [RHEA:15889]
Step 2 of 2: phosphoribosylformylglycinamidine cyclo-ligase (EC 6.3.3.1). Genes: purM (E4L95_05465, A0A4Z1CQL9)
  2-formamido-N(1)-(5-O-phospho-beta-D-ribosyl)acetamidine + ATP = 5-amino-1-(5-phospho-beta-D-ribosyl)imidazole + ADP + phosphate + H(+) [RHEA:23032]

Sub-pathway: 5-amino-1-(5-phospho-D-ribosyl)imidazole-4-carboxylate from 5-amino-1-(5-phospho-D-ribosyl)imidazole (N5-CAIR route)
Step 1 of 2: 5-(carboxyamino)imidazole ribonucleotide synthase (EC 6.3.4.18). Genes: purK (E4L95_10635, A0A4Z1BKQ5)
  5-amino-1-(5-phospho-beta-D-ribosyl)imidazole + hydrogencarbonate + ATP = 5-carboxyamino-1-(5-phospho-D-ribosyl)imidazole + ADP + phosphate + 2 H(+) [RHEA:19317]
Step 2 of 2: 5-(carboxyamino)imidazole ribonucleotide mutase (EC 5.4.99.18). Genes: purE (E4L95_10640, A0A4P7HLN3)
  5-carboxyamino-1-(5-phospho-D-ribosyl)imidazole + H(+) = 5-amino-1-(5-phospho-D-ribosyl)imidazole-4-carboxylate [RHEA:13193]

Sub-pathway: 5-amino-1-(5-phospho-D-ribosyl)imidazole-4-carboxamide from 5-amino-1-(5-phospho-D-ribosyl)imidazole-4-carboxylate
Step 1 of 2: phosphoribosylaminoimidazolesuccinocarboxamide synthase (EC 6.3.2.6). Genes: purC (E4L95_10820, A0A4P7HPI3)
  5-amino-1-(5-phospho-D-ribosyl)imidazole-4-carboxylate + L-aspartate + ATP = (2S)-2-[5-amino-1-(5-phospho-beta-D-ribosyl)imidazole-4-carboxamido]succinate + ADP + phosphate + 2 H(+) [RHEA:22628]
Step 2 of 2: adenylosuccinate lyase (EC 4.3.2.2). Genes: E4L95_11590 (A0A4Z1CGW1)
  (2S)-2-[5-amino-1-(5-phospho-beta-D-ribosyl)imidazole-4-carboxamido]succinate = 5-amino-1-(5-phospho-beta-D-ribosyl)imidazole-4-carboxamide + fumarate [RHEA:23920]
  N(6)-(1,2-dicarboxyethyl)-AMP = fumarate + AMP [RHEA:16853]

Sub-pathway: formate from 10-formyl-5,6,7,8-tetrahydrofolate
Step 1 of 1: formyltetrahydrofolate deformylase (EC 3.5.1.10). Genes: purU (E4L95_01175, A0A4Z1CT14)
  (6R)-10-formyltetrahydrofolate + H2O = (6S)-5,6,7,8-tetrahydrofolate + formate + H(+) [RHEA:19833]

Pathway: IMP biosynthesis via de novo pathway (purine metabolism) in Paracoccus liaowanqingii.
